# Protein translocation > chloroplast > thylakoid membrane SRP insertion system > stromal sorting factor (STIC2)

Organism: Selaginella moellendorffii
Source: MapMan bin assignment (PLAZA 5.0)

Genes assigned to this bin (1):
- SMO364G0386

Identifier: 23.1.7.2
Parent bin: Protein translocation > chloroplast > thylakoid membrane SRP insertion system
